Pathway: Ribosome - Poriferisphaera corsica
KEGG pathway pcor03010
Organism: Poriferisphaera corsica (Prokaryotes > Bacteria > Planctomycetota > Poriferisphaera)
Derived from the reference map by orthology, which does not show that the pathway is active here.
Class: Genetic Information Processing > Translation

Genes:
KS4_24830: 16S ribosomal RNA [K01977]
KS4_27470: 23S ribosomal RNA [K01980]
rpsA_1 (KS4_19160): 30S ribosomal protein S1 [K02945]
rpsA_2 (KS4_21530): 30S ribosomal protein S1 [K02945]
rpsB (KS4_30380): 30S ribosomal protein S2 [K02967]
rpsC (KS4_14160): 30S ribosomal protein S3 [K02982]
rpsD (KS4_24300): 30S ribosomal protein S4 [K02986]
rpsE (KS4_14050): 30S ribosomal protein S5 [K02988]
KS4_17450: 30S ribosomal protein S6 [K02990]
rpsG (KS4_15720): 30S ribosomal protein S7 [K02992]
rpsH (KS4_14080): 30S ribosomal protein S8 [K02994]
rpsI (KS4_09840): 30S ribosomal protein S9 [K02996]
rpsJ (KS4_14230): 30S ribosomal protein S10 [K02946]
rpsK (KS4_13980): 30S ribosomal protein S11 [K02948]
rpsL (KS4_15710): 30S ribosomal protein S12 [K02950]
rpsM (KS4_13990): 30S ribosomal protein S13 [K02952]
rpsN2 (KS4_14090): Alternate 30S ribosomal protein S14 [K02954]
rpsO (KS4_05500): 30S ribosomal protein S15 [K02956]
rpsP (KS4_06570): 30S ribosomal protein S16 [K02959]
rpsQ (KS4_14130): 30S ribosomal protein S17 [K02961]
rpsR (KS4_20220): 30S ribosomal protein S18 [K02963]
rpsS (KS4_14180): 30S ribosomal protein S19 [K02965]
rpsT (KS4_09710): 30S ribosomal protein S20 [K02968]
rplA (KS4_19440): 50S ribosomal protein L1 [K02863]
rplB (KS4_14190): 50S ribosomal protein L2 [K02886]
rplC (KS4_14220): 50S ribosomal protein L3 [K02906]
rplD (KS4_14210): 50S ribosomal protein L4 [K02926]
rplE (KS4_14100): 50S ribosomal protein L5 [K02931]
rplF (KS4_14070): 50S ribosomal protein L6 [K02933]
rplI (KS4_17470): 50S ribosomal protein L9 [K02939]
rplJ (KS4_19430): 50S ribosomal protein L10 [K02864]
rplK (KS4_19450): 50S ribosomal protein L11 [K02867]
rplL (KS4_19420): 50S ribosomal protein L7/L12 [K02935]
rplM (KS4_09850): 50S ribosomal protein L13 [K02871]
rplN (KS4_14120): 50S ribosomal protein L14 [K02874]
rplO (KS4_14040): 50S ribosomal protein L15 [K02876]
rplP (KS4_14150): 50S ribosomal protein L16 [K02878]
rplQ (KS4_13950): 50S ribosomal protein L17 [K02879]
rplR (KS4_14060): 50S ribosomal protein L18 [K02881]
rplS (KS4_06510): 50S ribosomal protein L19 [K02884]
rplT (KS4_05910): 50S ribosomal protein L20 [K02887]
rplU (KS4_29360): 50S ribosomal protein L21 [K02888]
rplV (KS4_14170): 50S ribosomal protein L22 [K02890]
rplW (KS4_14200): 50S ribosomal protein L23 [K02892]
rplX (KS4_14110): 50S ribosomal protein L24 [K02895]
rplY (KS4_16870): 50S ribosomal protein L25 [K02897]
rpmA (KS4_04460): 50S ribosomal protein L27 [K02899]
rpmB (KS4_25310): 50S ribosomal protein L28 [K02902]
rpmC (KS4_14140): 50S ribosomal protein L29 [K02904]
rpmE2 (KS4_21060): 50S ribosomal protein L31 type B [K02909]
rpmF (KS4_09270): 50S ribosomal protein L32 [K02911]
KS4_06060: 50S ribosomal protein L33 [K02913]
KS4_19350: 50S ribosomal protein L34 [K02914]
rpmI (KS4_05900): 50S ribosomal protein L35 [K02916]
rpmJ (KS4_14000): 50S ribosomal protein L36 [K02919]
